Flagellar assembly - Shewanella sediminis
KEGG pathway sse02040
Organism: Shewanella sediminis (Prokaryotes > Bacteria > other Gammaproteobacteria > Shewanella)
Genes are placed on KEGG's reference pathway by orthology. The organism may not use every step.
Class: Cellular Processes > Cell motility

## Genes
* Ssed_0078: flagellar hook-basal body complex subunit FliE [K02408]
* Ssed_3067: flagellar hook-basal body complex subunit FliE [K02408]
* Ssed_0077: flagellar M-ring protein FliF [K02409]
* Ssed_3066: flagellar M-ring protein FliF [K02409]
* Ssed_0076: flagellar motor switch protein FliG [K02410]
* Ssed_3065: flagellar motor switch protein FliG [K02410]
* Ssed_0075: flagellar assembly protein FliH [K02411]
* Ssed_3064: flagellar assembly protein FliH [K02411]
* Ssed_0074: ATPase, FliI/YscN family [K02412; EC 7.4.2.8]
* Ssed_3063: flagellar protein export ATPase FliI [K02412; EC 7.4.2.8]
* Ssed_3062: flagellar export protein FliJ [K02413]
* Ssed_0053: hypothetical protein [K02414]
* Ssed_3061: flagellar hook-length control protein [K02414]
* Ssed_0052: flagellar basal body-associated protein FliL [K02415]
* Ssed_3060: flagellar basal body-associated protein FliL [K02415]
* Ssed_4430: flagellar basal body-associated protein FliL [K02415]
* Ssed_3059: flagellar motor switch protein FliM [K02416]
* Ssed_0082: flagellar motor switch protein FliN [K02417]
* Ssed_3058: flagellar motor switch protein FliN [K02417]
* Ssed_3057: flagellar biosynthesis protein, FliO [K02418]
* Ssed_0083: Triacylglycerol lipase [K02419]
* Ssed_3056: Triacylglycerol lipase [K02419]
* Ssed_0084: export protein FliQ, family 3 [K02420]
* Ssed_3055: flagellar biosynthetic protein FliQ [K02420]
* Ssed_0085: flagellar biosynthetic protein FliR [K02421]
* Ssed_3054: flagellar biosynthetic protein FliR [K02421]
* Ssed_0087: flagellar biosynthesis protein FlhA [K02400]
* Ssed_3052: flagellar biosynthesis protein FlhA [K02400]
* Ssed_0086: flagellar biosynthetic protein FlhB [K02401]
* Ssed_3053: flagellar biosynthetic protein FlhB [K02401]
* Ssed_0070: SAF domain [K02386]
* Ssed_3090: SAF domain protein [K02386]
* Ssed_0069: flagellar basal-body rod protein FlgB [K02387]
* Ssed_3087: flagellar basal-body rod protein FlgB [K02387]
* Ssed_0068: flagellar basal-body rod protein FlgC [K02388]
* Ssed_3086: flagellar basal-body rod protein FlgC [K02388]
* Ssed_0067: flagellar hook capping protein [K02389]
* Ssed_3085: flagellar hook capping protein [K02389]
* Ssed_0066: flagellar basal body FlaE [K02390]
* Ssed_3084: flagellar basal body FlaE domain protein [K02390]
* Ssed_0065: flagellar basal-body rod protein FlgF [K02391]
* Ssed_3083: flagellar basal-body rod protein FlgF [K02391]
* Ssed_0064: flagellar basal-body rod protein FlgG [K02392]
* Ssed_3082: flagellar basal-body rod protein FlgG [K02392]
* Ssed_0063: flagellar L-ring protein [K02393]
* Ssed_3081: flagellar L-ring protein [K02393]
* Ssed_0062: flagellar P-ring protein [K02394]
* Ssed_3080: flagellar P-ring protein [K02394]
* Ssed_0061: conserved hypothetical protein [K02395]
* Ssed_3079: flagellar rod assembly protein/muramidase FlgJ [K02395]
* Ssed_0060: flagellar hook-associated protein FlgK [K02396]
* Ssed_3078: flagellar hook-associated protein FlgK [K02396]
* Ssed_0059: flagellar hook-associated protein 3 [K02397]
* Ssed_3077: flagellar hook-associated protein 3 [K02397]
* Ssed_3093: protein of unknown function DUF400 [K09860]
* Ssed_0751: Sel1 domain protein repeat-containing protein [K21217]
* Ssed_0080: conserved hypothetical protein [K21218]
* Ssed_1851: OmpA/MotB domain protein [K21218]
* Ssed_0057: flagellin domain protein [K02406]
* Ssed_2386: flagellin-like protein [K02406]
* Ssed_3075: flagellin [K02406]
* Ssed_3076: flagellin [K02406]
* Ssed_0056: flagellar hook-associated 2 domain protein [K02407]
* Ssed_3073: flagellar hook-associated 2 domain protein [K02407]
* Ssed_0055: flagellar protein FliS [K02422]
* Ssed_3071: flagellar protein FliS [K02422]
* Ssed_0050: MotA/TolQ/ExbB proton channel [K02556]
* Ssed_3326: MotA/TolQ/ExbB proton channel [K02556]
* Ssed_0049: OmpA/MotB [K02557]
* Ssed_3325: OmpA/MotB domain protein [K02557]
* Ssed_0071: conserved hypothetical protein [K02398]
* Ssed_3091: anti-sigma-28 factor, FlgM [K02398]
* Ssed_0072: conserved hypothetical protein [K02399]
* Ssed_3092: FlgN family protein [K02399]
* Ssed_1072: RNA polymerase, sigma 70 subunit, RpoD family [K03086]
* Ssed_3070: sigma54 specific transcriptional regulator, fis family [K10941]
* Ssed_0726: RNA polymerase, sigma 54 subunit, RpoN [K03092]
* Ssed_0079: sigma54 specific transcriptional regulator, fis family [K10943]
* Ssed_3068: two component, sigma54 specific, transcriptional regulator, fis family [K10943]
* Ssed_0051: RNA polymerase, sigma 28 subunit, FliA/WhiG family [K02405]
* Ssed_3049: Phosphatidylserine decarboxylase [K02405]
